A KEGG organism pathway
Organism: Mycolicibacterium aurum (Prokaryotes > Bacteria > Actinomycetota > Mycolicibacterium)
Projected from a reference pathway through KEGG orthologs, so not all of it need apply to this organism.

Reactions:
  2-Hydroxy-2,4-pentadienoate => 4-Hydroxy-2-oxopentanoate. 2-Hydroxy-2,4-pentadienoate + H2O <=> 4-Hydroxy-2-oxopentanoate (R02601, EC 4.2.1.80). Catalysed by 2-keto-4-pentenoate hydratase: mhpD (NCTC10437_05001).
  4-Hydroxy-2-oxopentanoate => Pyruvate + Acetaldehyde. Acetaldehyde + Pyruvate <=> 4-Hydroxy-2-oxopentanoate (R00750, EC 4.1.3.39). Catalysed by 4-hydroxy 2-oxovalerate aldolase: mhpE (NCTC10437_01140), bphI_1 (NCTC10437_02746), bphI_2 (NCTC10437_04999).
  Acetaldehyde => Acetyl-CoA. Acetaldehyde + CoA + NAD+ <=> Acetyl-CoA + NADH + H+ (R00228, EC 1.2.1.10). Catalysed by acetaldehyde dehydrogenase: mhpF (NCTC10437_01139), bphJ_1 (NCTC10437_02745), bphJ_2 (NCTC10437_05000).
  2-Hydroxymuconate <=> gamma-Oxalocrotonate (R03966, EC 5.3.2.6). Catalysed by 4-oxalocrotonate tautomerase: NCTC10437_01567.

Compounds on the reference map, across all species:
Pyruvate; Acetyl-CoA; Acetaldehyde; Catechol; Anthranilate; Benzoate; 2-Hydroxy-2,4-pentadienoate; Salicylate; 2-Hydroxy-6-oxo-6-phenylhexa-2,4-dienoate; 4-Chlorobenzoate; 2-Hydroxymuconate; Biphenyl-2,3-diol; 4-Chlorophenylacetate; gamma-Oxalocrotonate; 2,2',3-Trihydroxybiphenyl; 4-Hydroxy-2-oxopentanoate; 1,1-Dichloro-2,2-bis(4-chlorophenyl)ethylene; DDT; 4-Chlorobiphenyl; cis-2,3-Dihydro-2,3-dihydroxy-4'-chlorobiphenyl; 2,3-Dihydroxy-4'-chlorobiphenyl; 2-Hydroxy-6-oxo-6-(4'-chlorophenyl)-hexa-2,4-dienoate; Biphenyl; cis-2,3-Dihydro-2,3-dihydroxybiphenyl; 1,1-Dichloro-2-(dihydroxy-4'-chlorophenyl)-2-(4'-chlorophenyl)ethylene; 6-Oxo-2-hydroxy-7-(4'-chlorophenyl)-3,8,8-trichloroocta-2E,4E,7E-trienoate; 2-(4'-Chlorophenyl)-3,3-dichloropropenoate; 2,3,7,8-Tetrachlorodibenzodioxin; Dibenzofuran; 2-Hydroxy-6-oxo-6-(2-hydroxyphenyl)-hexa-2,4-dienoate; Dibenzo-p-dioxin; 2,2',3-Trihydroxydiphenylether; 2-Hydroxy-6-oxo-6-(2-hydroxyphenoxy)-hexa-2,4-dienoate; Carbazole; 2'-Aminobiphenyl-2,3-diol; 2-Hydroxy-6-oxo-(2'-aminophenyl)-hexa-2,4-dienoate; 3,4,3',4'-Tetrachlorobiphenyl; 2-Hydroxy-3-chloropenta-2,4-dienoate; 3,3',4,4',5-Pentachlorobiphenyl; 1,2,3,7,8-Pentachlorodibenzodioxin; 1,2,3,4,7,8-Hexachlorodibenzodioxin; 1,2,3,6,7,8-Hexachlorodibenzodioxin; 1,2,3,7,8,9-Hexachlorodibenzodioxin; 1,2,3,4,6,7,8-Heptachlorodibenzodioxin; 2,3,7,8-Tetrachlorodibenzofuran; 1,2,3,7,8-Pentachlorodibenzofuran; 2,3,4,7,8-Pentachlorodibenzofuran; 1,2,3,4,7,8-Hexachlorodibenzofuran; 1,2,3,7,8,9-Hexachlorodibenzofuran; 1,2,3,6,7,8-Hexachlorodibenzofuran; 2,3,4,6,7,8-Hexachlorodibenzofuran; 1,2,3,4,6,7,8-Heptachlorodibenzofuran; 1,2,3,4,7,8,9-Heptachlorodibenzofuran; 1,2,3,4,6,7,8,9-Octachlorodibenzofuran; 3,4,4',5-Tetrachlorobiphenyl; 3,4,5,3',4',5'-Hexachlorobiphenyl; 2,3,4,3',4'-Pentachlorobiphenyl; 2,3,4,4',5-Pentachlorobiphenyl; 2,3',4,4',5-Pentachlorobiphenyl; 2,3',4,4',5'-Pentachlorobiphenyl; 2,3,3',4,4',5-Hexachlorobiphenyl; 2,3,3',4,4',5'-Hexachlorobiphenyl; 2,3',4,4',5,5'-Hexachlorobiphenyl; 2,3,3',4,4',5,5'-Heptachlorobiphenyl; 1,2,3,4,6,7,8,9-Octachlorodibenzo-p-dioxin; cis-3-[2,2-Dichloro-1-(4-chlorophenyl)vinyl]-6-chlorocyclohexa-3,5-diene-1,2-diol

Name of this pathway: Dioxin degradation - Mycolicibacterium aurum
KEGG pathway mauu00621
Class: Metabolism > Xenobiotics biodegradation and metabolism

Dioxins and dioxin-like compounds, including PCDDs, PCDFs and PCBs, are persistent organic pollutants (POPs) that are resistant to environmental degradation. However, POPs can be degraded by certain microorganisms with acquisition of a novel set of enzymes, such as biphenyl degradation by Paraburkholderia xenovorans LB400 involving four novel enzymes encoded in operon-like structures. DDT, another POP, and carbazol are also known to be degraded in similar pathways.

Related pathways:
  Citrate cycle (TCA cycle); Tyrosine metabolism; Benzoate degradation; Fluorobenzoate degradation; Pyruvate metabolism; Aminobenzoate degradation
